Cobalamin transport and metabolism - Yersinia aldovae
KEGG pathway yal04980
Organism: Yersinia aldovae (Prokaryotes > Bacteria > Enterobacteria > Yersinia)
Genes are placed on KEGG's reference pathway by orthology. The organism may not use every step.
Class: Organismal Systems > Digestive system

## Interactions and regulation (reference wiring, genes placed by orthology)
* Cobamide coenzyme activates AT01_236 [MUT].
* Cobamide coenzyme binds AT01_235 [MMAA].
* AT01_235 [MMAA] binds AT01_236 [MUT].

## Genes
* AT01_235: LAO/AO transport system ATPase [K07588; EC 3.6.5.-]
* AT01_236: hypothetical protein [K01847; EC 5.4.99.2]
* metH (AT01_2149): methionine synthase [K00548; EC 2.1.1.13]
